Siroheme biosynthesis in Aquipseudomonas alcaligenes NBRC 14159

Class: Porphyrin-containing compound metabolism. Proteins placed by automatic annotation (unreviewed entries).

Sub-pathway: precorrin-2 from uroporphyrinogen III
Step 1 of 1: uroporphyrinogen-III C-methyltransferase (EC 2.1.1.107); sirohydrochlorin ferrochelatase (EC 4.99.1.4); precorrin-2 dehydrogenase (EC 1.3.1.76). Genes: cysG (PA6_009_01480, U2ZKW9)
  uroporphyrinogen III + 2 S-adenosyl-L-methionine = precorrin-2 + 2 S-adenosyl-L-homocysteine + H(+) [RHEA:32459]
  siroheme + 2 H(+) = sirohydrochlorin + Fe(2+) [RHEA:24360]
  precorrin-2 + NAD(+) = sirohydrochlorin + NADH + 2 H(+) [RHEA:15613]

Not placed at a step:
Other members. Genes: PA6_009_01150 (U2ZM13)
